Organism: Pseudomonas berkeleyensis. Proteins placed by automatic annotation (unreviewed entries).

Member: molybdopterin synthase (EC 2.8.1.12). Genes: moaE (HS968_06025, A0A7G5DS94)
  2 [molybdopterin-synthase sulfur-carrier protein]-C-terminal-Gly-aminoethanethioate + cyclic pyranopterin phosphate + H2O = molybdopterin + 2 [molybdopterin-synthase sulfur-carrier protein]-C-terminal Gly-Gly + 2 H(+) [RHEA:26333]
Member: molybdopterin molybdotransferase (EC 2.10.1.1). Genes: HS968_10480 (A0A7G5DUM6)
  adenylyl-molybdopterin + molybdate = Mo-molybdopterin + AMP + H(+) [RHEA:35047]
Member: GTP 3',8-cyclase (EC 4.1.99.22). Genes: moaA (HS968_15825, A0A7G5DID1)
  GTP + AH2 + S-adenosyl-L-methionine = (8S)-3',8-cyclo-7,8-dihydroguanosine 5'-triphosphate + 5'-deoxyadenosine + L-methionine + A + H(+) [RHEA:49576]
Member: cyclic pyranopterin monophosphate synthase (EC 4.6.1.17). Genes: moaC (HS968_06015, A0A7G5DS92)
  (8S)-3',8-cyclo-7,8-dihydroguanosine 5'-triphosphate = cyclic pyranopterin phosphate + diphosphate [RHEA:49580]
Other members. Genes: moaB (HS968_10475, A0A7G5DUM5)

Pathway: molybdopterin biosynthesis (cofactor biosynthesis) in Pseudomonas berkeleyensis.
